A KEGG organism pathway
Organism: Sorex araneus (European shrew) (Eukaryotes > Animals > Mammals > Eulipotyphla)
Derived from the reference map by orthology, which does not show that the pathway is active here.

Interactions and regulation (reference wiring, genes placed by orthology):
- Key: -> activation, -| inhibition, => induced expression, =| repressed expression, --- binding, -+- dissociation, ..> indirect effect, -/- lost interaction, ... state change.
- NCBP1 --- NCBP2; UPF1
- NUDT21 --- CPSF6/CPSF7
- CLP1 --- PCF11
- the complex of FIP1L1 + CPSF3 + CPSF2 + CPSF1 + CPSF4 --- the complex of WDR33 + WDR82 + PPP1CB group (PPP1CB, PPP1CA, 101536910 [PPP1C], 101538700 [PPP1C]) + SSU72
- NXF1/101537846 [NXF]/101554047 [NXF] --- NXT1/NXT2
- SYMPK --- the complex of CSTF1 + CSTF2T/CSTF2/101549953 [CSTF2] + CSTF3
- MSI2/DAZAP1/MSI1 --- PABPC1L group (PABPC1L, PABPC4, PABPC1, PABPC5, 101538493 [PABPC], 101540105 [PABPC])
- ETF1 --- the complex of UPF1 + UPF2 + UPF3A/UPF3B
- the complex of UPF1 + UPF2 + UPF3A/UPF3B --- GSPT2/GSPT1
- GSPT2/GSPT1 --- PABPC1L group
- SMG1 --- PPP2CB group (PPP2CB, PPP2CA, PPP2R1A, PPP2R1B, PPP2R2B, PPP2R2C, PPP2R2A, PPP2R2D, PPP2R3A, PPP2R3C, PPP2R5C, PPP2R5B, PPP2R5D, PPP2R5A, PPP2R5E, 101558753 [PPP2C], 101544934 [PPP2R2]); SMG7
- SMG1 -> UPF1 (phosphorylation, binding/association)
- SMG7 --- SMG5; UPF1
- SMG5 --- UPF1
- PPP2CB group --- SMG5; SMG6
- SMG6 --- UPF1
- HBS1L/101550331 [HBS1] --- PELO

Genes:
- RNMT (101541563): mRNA (guanine-N7-)-methyltransferase [K00565; EC 2.1.1.56]
- ETF1 (101544691): peptide chain release factor subunit 1 [K03265]
- GSPT2 (101538085): peptide chain release factor subunit 3 [K03267]
- GSPT1 (101551465): peptide chain release factor subunit 3 [K03267]
- PPP2R1A (101557020): serine/threonine-protein phosphatase 2A 65 kDa regulatory subunit A alpha isoform [K03456]
- PPP2R1B (101558490): serine/threonine-protein phosphatase 2A 65 kDa regulatory subunit A beta isoform [K03456]
- PPP2R2B (101538755): serine/threonine-protein phosphatase 2A 55 kDa regulatory subunit B beta isoform [K04354]
- PPP2R2C (101539891): protein phosphatase 2, regulatory subunit B, gamma [K04354]
- PPP2R2A (101542532): serine/threonine-protein phosphatase 2A 55 kDa regulatory subunit B alpha isoform isoform X1 [K04354]
- 101544934: serine/threonine-protein phosphatase 2A 55 kDa regulatory subunit B beta isoform-like [K04354]
- PPP2R2D (101545349): serine/threonine-protein phosphatase 2A 55 kDa regulatory subunit B delta isoform [K04354]
- PPP2CB (101550757): serine/threonine-protein phosphatase 2A catalytic subunit beta isoform [K04382; EC 3.1.3.16]
- PPP2CA (101558333): serine/threonine-protein phosphatase 2A catalytic subunit alpha isoform [K04382; EC 3.1.3.16]
- 101558753: serine/threonine-protein phosphatase PP1 isozyme 2-like [K04382; EC 3.1.3.16]
- SYMPK (101557793): symplekin [K06100]
- 101536910: serine/threonine-protein phosphatase PP1-like [K06269; EC 3.1.3.16]
- 101538700: serine/threonine-protein phosphatase PP1 isozyme 7-like [K06269; EC 3.1.3.16]
- PPP1CB (101548002): serine/threonine-protein phosphatase PP1-beta catalytic subunit [K06269; EC 3.1.3.16]
- PPP1CA (101551866): serine/threonine-protein phosphatase PP1-alpha catalytic subunit [K06269; EC 3.1.3.16]
- PELO (101547413): protein pelota [K06965]
- SMG1 (101549879): serine/threonine-protein kinase SMG1 [K08873; EC 2.7.11.1]
- SMG6 (101537711): protein SMG6 [K11124; EC 3.1.-.-]
- SMG5 (101541911): protein SMG5 [K11125]
- PPP2R3A (101547290): serine/threonine-protein phosphatase 2A regulatory subunit B'' subunit alpha isoform X1 [K11583]
- PPP2R3C (101556548): serine/threonine-protein phosphatase 2A regulatory subunit B'' subunit gamma isoform X1 [K11583]
- PPP2R5C (101537802): serine/threonine-protein phosphatase 2A 56 kDa regulatory subunit gamma isoform [K11584]
- PPP2R5B (101538936): serine/threonine-protein phosphatase 2A 56 kDa regulatory subunit beta isoform [K11584]
- PPP2R5D (101543373): serine/threonine-protein phosphatase 2A 56 kDa regulatory subunit delta isoform isoform X2 [K11584]
- PPP2R5A (101556089): serine/threonine-protein phosphatase 2A 56 kDa regulatory subunit alpha isoform [K11584]
- PPP2R5E (101559149): serine/threonine-protein phosphatase 2A 56 kDa regulatory subunit epsilon isoform isoform X1 [K11584]
- DDX39B (101557310): ATP-dependent RNA helicase UAP56/SUB2 [K12812; EC 5.6.2.7]
- ACIN1 (101548842): apoptotic chromatin condensation inducer in the nucleus [K12875]
- RBM8A (101543252): RNA-binding protein 8A [K12876]
- MAGOH (101539581): protein mago nashi [K12877]
- MAGOHB (101545494): protein mago nashi [K12877]
- 101546204: THO complex subunit 4 [K12881]
- ALYREF (101551621): THO complex subunit 4 [K12881]
- NCBP1 (101558728): nuclear cap-binding protein subunit 1 [K12882]
- NCBP2 (101551987): nuclear cap-binding protein subunit 2 [K12883]
- EIF4A3 (101545013): eukaryotic initiation factor 4A-III [K13025; EC 5.6.2.7]
- FUS (101546135): RNA-binding protein FUS [K13098]
- PNN (101538459): pinin [K13114]
- 101538493: polyadenylate-binding protein [K13126]
- 101540105: polyadenylate-binding protein [K13126]
- PABPC1L (101540833): polyadenylate-binding protein [K13126]
- PABPC4 (101551587): polyadenylate-binding protein [K13126]
- PABPC1 (101553679): polyadenylate-binding protein [K13126]
- PABPC5 (101554232): polyadenylate-binding protein [K13126]
- SRRM1 (101550568): serine/arginine repetitive matrix protein 1 [K13171]
- RNGTT (101543017): mRNA-capping enzyme [K13917; EC 2.7.7.50, 3.6.1.74]
- 101537846: nuclear RNA export factor 2 [K14284]
- NXF1 (101540443): nuclear RNA export factor 1 isoform X1 [K14284]
- 101554047: nuclear RNA export factor 2-like [K14284]
- NXT1 (101538019): NTF2-related export protein 1 [K14285]
- NXT2 (101539503): NTF2-related export protein 2 [K14285]
- PYM1 (101548280): partner of Y14 and mago [K14294]
- CASC3 (101549898): protein CASC3 [K14323]
- SAP18 (101547483): histone deacetylase complex subunit SAP18 [K14324]
- RNPS1 (101541855): RNA-binding protein with serine-rich domain 1 [K14325]
- UPF1 (101547354): regulator of nonsense transcripts 1 [K14326; EC 5.6.2.5, 5.6.2.3]
- UPF2 (101556691): regulator of nonsense transcripts 2 [K14327]
- UPF3A (101543713): regulator of nonsense transcripts 3 [K14328]
- UPF3B (101551406): regulator of nonsense transcripts 3 [K14328]
- PAPOLA (101541036): poly(A) polymerase [K14376; EC 2.7.7.19]
- PAPOLG (101558330): poly(A) polymerase [K14376; EC 2.7.7.19]
- PAPOLB (105943308): poly(A) polymerase [K14376; EC 2.7.7.19]
- PABPN1L (101538486): embryonic polyadenylate-binding protein 2 [K14396]
- 101544098: embryonic polyadenylate-binding protein 2-like [K14396]
- 101547318: polyadenylate-binding protein 2 [K14396]
- NUDT21 (101546334): cleavage and polyadenylation specificity factor subunit 5 [K14397]
- CPSF6 (101542288): cleavage and polyadenylation specificity factor subunit 6/7 [K14398]
- CPSF7 (101551618): cleavage and polyadenylation specificity factor subunit 6/7 [K14398]
- CLP1 (101552672): polyribonucleotide 5'-hydroxyl-kinase [K14399; EC 2.7.1.78]
- PCF11 (101546079): pre-mRNA cleavage complex 2 protein Pcf11 isoform X2 [K14400]
- CPSF1 (101559086): cleavage and polyadenylation specificity factor subunit 1 [K14401]
- CPSF2 (101555734): cleavage and polyadenylation specificity factor subunit 2 [K14402]
- CPSF3 (101542046): cleavage and polyadenylation specificity factor subunit 3 [K14403; EC 3.1.27.-]
- CPSF4 (101541547): cleavage and polyadenylation specificity factor subunit 4 isoform X1 [K14404]
- FIP1L1 (101547853): pre-mRNA 3'-end-processing factor FIP1 [K14405]
- CSTF1 (101537150): cleavage stimulation factor subunit 1 [K14406]
- CSTF2T (101538352): cleavage stimulation factor subunit 2 [K14407]
- 101549953: cleavage stimulation factor subunit 2 [K14407]
- CSTF2 (101557071): cleavage stimulation factor subunit 2 [K14407]
- CSTF3 (101537552): cleavage stimulation factor subunit 3 [K14408]
- SMG7 (101547431): protein SMG7 [K14409]
- MSI2 (101539151): RNA-binding protein Musashi [K14411]
- DAZAP1 (101539704): RNA-binding protein Musashi [K14411]
- MSI1 (101543126): RNA-binding protein Musashi [K14411]
- HBS1L (101548840): HBS1-like protein [K14416]
- 101550331: uncharacterized protein LOC101550331 [K14416]
- WDR82 (101552036): COMPASS component SWD2 [K14962]
- WDR33 (101542372): polyadenylation factor subunit 2 [K15542]
- SSU72 (101542130): RNA polymerase II subunit A C-terminal domain phosphatase SSU72 [K15544; EC 3.1.3.16]
- DDX19B (101536980): ATP-dependent RNA helicase DDX19/DBP5 [K18655; EC 5.6.2.7]
- 101537599: ATP-dependent RNA helicase DDX19/DBP5 [K18655; EC 5.6.2.7]
- GLE1 (101546738): nucleoporin GLE1 [K18723]
- TARDBP (101549888): TAR DNA-binding protein 43 [K23600]

Name of this pathway: mRNA surveillance pathway - Sorex araneus (European shrew)
KEGG pathway sara03015
Class: Genetic Information Processing > Translation
